Purine biosynthesis in Ferrovibrio terrae K5

Genome GCF_007197755.1 (Alphaproteobacteria); 18 of 20 orthologous groups present.

- PurF, Glutamine phosphoribosylpyrophosphate amidotransferase (COG0034; EC 2.4.2.14): FNB15_RS14565 (WP_144069403.1, 485 aa)
- PurD, Phosphoribosylamine-glycine ligase (COG0151; EC 6.3.4.13): FNB15_RS00255 (WP_144066791.1, 422 aa)
- PurN, Folate-dependent phosphoribosylglycinamide formyltransferase (COG0299; EC 2.1.2.2): FNB15_RS19260 (WP_144258277.1, 206 aa)
- PurT, Formate-dependent phosphoribosylglycinamide formyltransferase (COG0027; EC 2.1.2.-): FNB15_RS19655 (WP_144258351.1, 393 aa)
- PurU, Formyltetrahydrofolate hydrolase (COG0788; EC 3.5.1.10): FNB15_RS15965 (WP_144069663.1, 288 aa)
- PurL1, Phosphoribosylformylglycinamidine (FGAM) synthase, synthetase domain (COG0046; EC 6.3.5.3): FNB15_RS06020 (WP_144258648.1, 718 aa)
- PurL2, Phosphoribosylformylglycinamidine (FGAM) synthase, glutamine amidotransferase domain (COG0047; EC 6.3.5.3): FNB15_RS06025 (WP_144067841.1, 231 aa)
- PurS, Phosphoribosylformylglycinamidine (FGAM) synthase, PurS subunit (COG1828; EC 6.3.5.3): FNB15_RS06030 (WP_144067842.1, 84 aa)
- PurM, Phosphoribosylaminoimidazole (AIR) synthetase (COG0150; EC 6.3.3.1): FNB15_RS19255 (WP_246068734.1, 359 aa)
- PurK, Phosphoribosylaminoimidazole carboxylase (NCAIR synthetase) (COG0026; EC 6.3.4.18): FNB15_RS12510 (WP_281287774.1, 368 aa)
- PurE, Phosphoribosylcarboxyaminoimidazole (NCAIR) mutase (COG0041; EC 5.4.99.18): FNB15_RS12515 (WP_144069025.1, 170 aa)
- PurC, Phosphoribosylaminoimidazole-succinocarboxamide (SAICAR) synthase (COG0152; EC 6.3.2.6): FNB15_RS06035 (WP_144067843.1, 254 aa)
- PurB, Adenylosuccinate lyase (COG0015; EC 4.3.2.2): FNB15_RS09390 (WP_144068446.1, 459 aa), FNB15_RS12005 (WP_144068927.1, 452 aa)
- PurH, Phosphoribosylaminoimidazolecarboxamide formyltransferase (AICAR transformylase) (COG0138; EC 2.1.2.3): FNB15_RS08285 (WP_144068247.1, 528 aa)
- PurA, Adenylosuccinate synthase (COG0104; EC 6.3.4.4): FNB15_RS04460 (WP_144067552.1, 431 aa)
- GuaB, IMP dehydrogenase/GMP reductase (COG0516; EC 1.1.1.205): FNB15_RS19740 (WP_144258368.1, 487 aa)
- GuaA1, GMP synthase, glutamine amidotransferase domain (COG0518; EC 6.3.5.2): FNB15_RS01920 (WP_144067092.1, 227 aa), FNB15_RS11200 (WP_221932636.1, 250 aa), FNB15_RS19720 (WP_144258364.1, 519 aa), FNB15_RS20085 (WP_144258429.1, 232 aa)
- GuaA2, GMP synthase, PP-ATPase domain/subunit (COG0519; EC 6.3.5.2): FNB15_RS19720 (WP_144258364.1, 519 aa)
Not found in this genome: PurP (COG1759), PurO (COG3363)
